Organism: Tistrella mobilis KA081020-065. Proteins placed by automatic annotation (unreviewed entries).

Sub-pathway: IMP from 5-formamido-1-(5-phospho-D-ribosyl)imidazole-4-carboxamide
Step 1 of 1: IMP cyclohydrolase (EC 3.5.4.10); phosphoribosylaminoimidazolecarboxamide formyltransferase (EC 2.1.2.3). Genes: purH (TMO_3120, I3TQC0)
  IMP + H2O = 5-formamido-1-(5-phospho-D-ribosyl)imidazole-4-carboxamide [RHEA:18445]
  (6R)-10-formyltetrahydrofolate + 5-amino-1-(5-phospho-beta-D-ribosyl)imidazole-4-carboxamide = 5-formamido-1-(5-phospho-D-ribosyl)imidazole-4-carboxamide + (6S)-5,6,7,8-tetrahydrofolate [RHEA:22192]

Sub-pathway: N(1)-(5-phospho-D-ribosyl)glycinamide from 5-phospho-alpha-D-ribose 1-diphosphate
Step 1 of 2: amidophosphoribosyltransferase (EC 2.4.2.14). Genes: purF (TMO_1879, I3TLT0)
  5-phospho-beta-D-ribosylamine + L-glutamate + diphosphate = 5-phospho-alpha-D-ribose 1-diphosphate + L-glutamine + H2O [RHEA:14905]
Step 2 of 2: phosphoribosylamine--glycine ligase (EC 6.3.4.13). Genes: purD (TMO_2874, I3TPM4)
  5-phospho-beta-D-ribosylamine + glycine + ATP = N(1)-(5-phospho-beta-D-ribosyl)glycinamide + ADP + phosphate + H(+) [RHEA:17453]

Sub-pathway: N(2)-formyl-N(1)-(5-phospho-D-ribosyl)glycinamide from N(1)-(5-phospho-D-ribosyl)glycinamide (10-formyl THF route)
Step 1 of 1: phosphoribosylglycinamide formyltransferase 1 (EC 2.1.2.2). Genes: purN (TMO_1841, I3TLP2)
  N(1)-(5-phospho-beta-D-ribosyl)glycinamide + (6R)-10-formyltetrahydrofolate = N(2)-formyl-N(1)-(5-phospho-beta-D-ribosyl)glycinamide + (6S)-5,6,7,8-tetrahydrofolate + H(+) [RHEA:15053]

Sub-pathway: 5-amino-1-(5-phospho-D-ribosyl)imidazole from N(2)-formyl-N(1)-(5-phospho-D-ribosyl)glycinamide
Step 1 of 2: phosphoribosylformylglycinamidine synthase (EC 6.3.5.3). Genes: yexA (TMO_2258, I3TMV8), purL (TMO_2260, I3TMW0)
  N(2)-formyl-N(1)-(5-phospho-beta-D-ribosyl)glycinamide + L-glutamine + ATP + H2O = 2-formamido-N(1)-(5-O-phospho-beta-D-ribosyl)acetamidine + L-glutamate + ADP + phosphate + H(+) [RHEA:17129]
Step 1 of 2: phosphoribosylformylglycinamidine synthase (EC 6.3.5.3); glutaminase (EC 3.5.1.2). Genes: purQ (TMO_2259, I3TMV9)
  N(2)-formyl-N(1)-(5-phospho-beta-D-ribosyl)glycinamide + L-glutamine + ATP + H2O = 2-formamido-N(1)-(5-O-phospho-beta-D-ribosyl)acetamidine + L-glutamate + ADP + phosphate + H(+) [RHEA:17129]
  L-glutamine + H2O = L-glutamate + NH4(+) [RHEA:15889]
Step 2 of 2: phosphoribosylformylglycinamidine cyclo-ligase (EC 6.3.3.1). Genes: purM (TMO_1840, I3TLP1)
  2-formamido-N(1)-(5-O-phospho-beta-D-ribosyl)acetamidine + ATP = 5-amino-1-(5-phospho-beta-D-ribosyl)imidazole + ADP + phosphate + H(+) [RHEA:23032]

Sub-pathway: 5-amino-1-(5-phospho-D-ribosyl)imidazole-4-carboxylate from 5-amino-1-(5-phospho-D-ribosyl)imidazole (N5-CAIR route)
Step 1 of 2: 5-(carboxyamino)imidazole ribonucleotide synthase (EC 6.3.4.18). Genes: purK (TMO_0836, I3TIT7)
  5-amino-1-(5-phospho-beta-D-ribosyl)imidazole + hydrogencarbonate + ATP = 5-carboxyamino-1-(5-phospho-D-ribosyl)imidazole + ADP + phosphate + 2 H(+) [RHEA:19317]
Step 2 of 2: 5-(carboxyamino)imidazole ribonucleotide mutase (EC 5.4.99.18). Genes: purE (TMO_0837, I3TIT8)
  5-carboxyamino-1-(5-phospho-D-ribosyl)imidazole + H(+) = 5-amino-1-(5-phospho-D-ribosyl)imidazole-4-carboxylate [RHEA:13193]

Sub-pathway: 5-amino-1-(5-phospho-D-ribosyl)imidazole-4-carboxamide from 5-amino-1-(5-phospho-D-ribosyl)imidazole-4-carboxylate
Step 1 of 2: phosphoribosylaminoimidazolesuccinocarboxamide synthase (EC 6.3.2.6). Genes: purC (TMO_2257, I3TMV7)
  5-amino-1-(5-phospho-D-ribosyl)imidazole-4-carboxylate + L-aspartate + ATP = (2S)-2-[5-amino-1-(5-phospho-beta-D-ribosyl)imidazole-4-carboxamido]succinate + ADP + phosphate + 2 H(+) [RHEA:22628]
Step 2 of 2: adenylosuccinate lyase (EC 4.3.2.2). Genes: purB (TMO_2252, I3TMV2)
  N(6)-(1,2-dicarboxyethyl)-AMP = fumarate + AMP [RHEA:16853]
  (2S)-2-[5-amino-1-(5-phospho-beta-D-ribosyl)imidazole-4-carboxamido]succinate = 5-amino-1-(5-phospho-beta-D-ribosyl)imidazole-4-carboxamide + fumarate [RHEA:23920]

Sub-pathway: formate from 10-formyl-5,6,7,8-tetrahydrofolate
Step 1 of 1: formyltetrahydrofolate deformylase (EC 3.5.1.10). Genes: purU (TMO_c0563, I3TWN5)
  (6R)-10-formyltetrahydrofolate + H2O = (6S)-5,6,7,8-tetrahydrofolate + formate + H(+) [RHEA:19833]

Pathway: IMP biosynthesis via de novo pathway (purine metabolism) in Tistrella mobilis KA081020-065.
